Galactose metabolism in Gracilibacillus boraciitolerans JCM 21714
Subsystem of EMBL GEMs Gracilibacillus boraciitolerans JCM 21714, a genome-scale metabolic model of Gracilibacillus boraciitolerans JCM 21714. It holds 3 reactions and 1 gene.
The model file names no subsystems; reactions are grouped by the subsystem or pathway that their identifiers have in BiGG, VMH, KEGG or MetaCyc, so a group may be only a fragment of its pathway.

reaction | equation | compartment | EC | gene rule | PMID
GALT: Galactose 1 phosphate uridylyltransferase | Alpha-D-Galactose 1-phosphate + H+ + UTP <=> Diphosphate + UDPgalactose | cytosol | 2.7.7.64 | WP_035722184.1 | -
GLCAASE3: Beta-glucuronidase (tryptophanyl) | H2O + Tryptophanyl-beta-D-glucuronide => D-Glucuronate + H+ + L-Tryptophan | cytosol | - | - | -
GLCURT: Glucuronosyltransferase (tryptophanyl) | L-Tryptophan + UDP-D-glucuronate <=> UDP + Tryptophanyl-beta-D-glucuronide | cytosol | - | - | -